# Chromatin organisation > post-translational histone modification > PRC1 bifunctional histone ubiquitination and methylation reader complex > core components > modification writer component BMI1

Organism: Brachypodium distachyon
Source: MapMan bin assignment (PLAZA 5.0)

Genes assigned to this bin (4):
LOC100821432, LOC100832813, LOC100834752, LOC100833122

Identifier: 12.3.6.1.1
Parent bin: Chromatin organisation > post-translational histone modification > PRC1 bifunctional histone ubiquitination and methylation reader complex > core components
